Organism: Fastidiosipila sanguinis. Proteins placed by automatic annotation (unreviewed entries).

Member: pyridoxal 5'-phosphate synthase (glutamine hydrolyzing) (EC 4.3.3.6). Genes: pdxS (C5Q98_04900, A0A2S0KNL5)
  aldehydo-D-ribose 5-phosphate + D-glyceraldehyde 3-phosphate + L-glutamine = pyridoxal 5'-phosphate + L-glutamate + phosphate + 3 H2O + H(+) [RHEA:31507]

Pathway: pyridoxal 5'-phosphate biosynthesis (cofactor biosynthesis) in Fastidiosipila sanguinis.
